Glycerophospholipid metabolism in Demequina flava NBRC 105854
Subsystem of EMBL GEMs Demequina flava NBRC 105854, a genome-scale metabolic model of Demequina flava NBRC 105854. It holds 94 reactions and 10 genes.
The model file names no subsystems; reactions are grouped by the subsystem or pathway that their identifiers have in BiGG, VMH, KEGG or MetaCyc, so a group may be only a fragment of its pathway.

1. 2-acyl-glycerophospho-ethanolamine acyltransferase (n-C12:0) (2AGPEAT120)
   2-Acyl-sn-glycero-3-phosphoethanolamine (n-C12:0) + ATP + Dodecanoate (n-C12:0) -> AMP + Phosphatidylethanolamine (didodecanoyl, n-C12:0) + Diphosphate  (cytosol)

2. 2-acyl-glycerophospho-ethanolamine acyltransferase (n-C14:0) (2AGPEAT140)
   2-Acyl-sn-glycero-3-phosphoethanolamine (n-C14:0) + ATP + Tetradecanoate (n-C14:0) -> AMP + Phosphatidylethanolamine (ditetradecanoyl, n-C14:0) + Diphosphate  (cytosol)

3. 2-acyl-glycerophospho-ethanolamine acyltransferase (n-C14:1) (2AGPEAT141)
   2-Acyl-sn-glycero-3-phosphoethanolamine (n-C14:1) + ATP + Tetradecenoate (n-C14:1) -> AMP + Phosphatidylethanolamine (ditetradec-7-enoyl, n-C14:1) + Diphosphate  (cytosol)

4. 2-acyl-glycerophospho-ethanolamine acyltransferase (n-C18:0) (2AGPEAT180), EC 2.3.1.40
   2-Acyl-sn-glycero-3-phosphoethanolamine (n-C18:0) + ATP + Octadecanoate (n-C18:0) -> AMP + Phosphatidylethanolamine (dioctadecanoyl, n-C18:0) + Diphosphate  (cytosol)

5. 2-acyl-glycerophospho-ethanolamine acyltransferase (n-C18:1) (2AGPEAT181)
   2-Acyl-sn-glycero-3-phosphoethanolamine (n-C18:1) + ATP + Octadecenoate (n-C18:1) -> AMP + Phosphatidylethanolamine (dioctadec-11-enoyl, n-C18:1) + Diphosphate  (cytosol)

6. Glycerophosphodiester phosphodiesterase (Glycerophosphoethanolamine) (GPDDA2), EC 3.1.4.46
   Sn-Glycero-3-phosphoethanolamine + H2O -> Ethanolamine + Glycerol 3-phosphate + H+  (cytosol)
   Genes: WP_061961293.1

7. Glycerol-3-phosphate acyltransferase (C16:0) (G3PAT160), EC 2.3.1.15
   Glycerol 3-phosphate + Palmitoyl-ACP (n-C16:0ACP) -> 1-hexadecanoyl-sn-glycerol 3-phosphate + Acyl carrier protein  (cytosol)

8. 1-hexadecanoyl-sn-glycerol 3-phosphate O-acyltransferase (n-C16:0) (AGPAT160), EC 2.3.1.51
   1-hexadecanoyl-sn-glycerol 3-phosphate + Palmitoyl-ACP (n-C16:0ACP) -> Acyl carrier protein + 1,2-dihexadecanoyl-sn-glycerol 3-phosphate  (cytosol)
   Genes: WP_061962070.1 or WP_061962245.1

9. CDP-diacylglycerol synthetase (n-C16:0) (DASYN160), EC 2.7.7.41
   CTP + H+ + 1,2-dihexadecanoyl-sn-glycerol 3-phosphate -> CDP-1,2-dihexadecanoylglycerol + Diphosphate  (cytosol)
   Genes: WP_082095911.1

10. Phosphatidylglycerol synthase (n-C16:0) (PGSA160), EC 2.7.8.5
   CDP-1,2-dihexadecanoylglycerol + Glycerol 3-phosphate -> CMP + H+ + Phosphatidylglycerophosphate (dihexadecanoyl, n-C16:0)  (cytosol)
   Genes: WP_061960400.1 or WP_061962107.1

11. Phosphatidylglycerol phosphate phosphatase (n-C16:0) (PGPP160), EC 3.1.3.27
   H2O + Phosphatidylglycerophosphate (dihexadecanoyl, n-C16:0) -> Phosphatidylglycerol (dihexadecanoyl, n-C16:0) + Phosphate  (cytosol)
   Genes: WP_061961515.1

12. Phosphatidylserine syntase (n-C16:0) (PSSA160), EC 2.7.8.8
   CDP-1,2-dihexadecanoylglycerol + L-Serine -> CMP + H+ + Phosphatidylserine (dihexadecanoyl, n-C16:0)  (cytosol)

13. Phosphatidylserine decarboxylase (n-C16:0) (PSD160), EC 4.1.1.65
   H+ + Phosphatidylserine (dihexadecanoyl, n-C16:0) -> CO2 + Phosphatidylethanolamine (dihexadecanoyl, n-C16:0)  (cytosol)

14. Phosphatidate phosphatase (n-C16:0) (PAPA160), EC 3.1.3.4
   H2O + 1,2-dihexadecanoyl-sn-glycerol 3-phosphate -> 1,2-Diacyl-sn-glycerol (dihexadecanoyl, n-C16:0) + Phosphate  (cytosol)
   Genes: WP_061961515.1

15. Diacylglycerol kinase (n-C16:0) (DAGK160), EC 2.7.1.107
   1,2-Diacyl-sn-glycerol (dihexadecanoyl, n-C16:0) + ATP -> ADP + H+ + 1,2-dihexadecanoyl-sn-glycerol 3-phosphate  (cytosol)
   Genes: WP_061961975.1

16. Glycerol-3-phosphate acyltransferase (C16:1) (G3PAT161), EC 2.3.1.15
   Glycerol 3-phosphate + Cis-hexadec-9-enoyl-[acyl-carrier protein] (n-C16:1) -> 1-hexadec-9-enoyl-sn-glycerol 3-phosphate + Acyl carrier protein  (cytosol)

17. 1-hexadec-7-enoyl-sn-glycerol 3-phosphate O-acyltransferase (n-C16:1) (AGPAT161), EC 2.3.1.51
   1-hexadec-9-enoyl-sn-glycerol 3-phosphate + Cis-hexadec-9-enoyl-[acyl-carrier protein] (n-C16:1) -> Acyl carrier protein + 1,2-dihexadec-9-enoyl-sn-glycerol 3-phosphate  (cytosol)
   Genes: WP_061962070.1

18. CDP-diacylglycerol synthetase (n-C16:1) (DASYN161), EC 2.7.7.41
   CTP + H+ + 1,2-dihexadec-9-enoyl-sn-glycerol 3-phosphate -> CDP-1,2-dihexadec-9-enoylglycerol + Diphosphate  (cytosol)

19. Phosphatidylglycerol synthase (n-C16:1) (PGSA161), EC 2.7.8.5
   CDP-1,2-dihexadec-9-enoylglycerol + Glycerol 3-phosphate -> CMP + H+ + Phosphatidylglycerophosphate (dihexadec-9-enoyl, n-C16:1)  (cytosol)

20. Phosphatidylglycerol phosphate phosphatase (n-C16:1) (PGPP161), EC 3.1.3.27
   H2O + Phosphatidylglycerophosphate (dihexadec-9-enoyl, n-C16:1) -> Phosphatidylglycerol (dihexadec-9-enoyl, n-C16:1) + Phosphate  (cytosol)
   Genes: WP_061961515.1

21. Phosphatidate phosphatase (n-C16:1) (PAPA161)
   H2O + 1,2-dihexadec-9-enoyl-sn-glycerol 3-phosphate -> 1,2-Diacyl-sn-glycerol (dihexadec-9-enoyl, n-C16:1) + Phosphate  (cytosol)
   Genes: WP_061961515.1

22. Diacylglycerol kinase (n-C16:1) (DAGK161)
   1,2-Diacyl-sn-glycerol (dihexadec-9-enoyl, n-C16:1) + ATP -> ADP + H+ + 1,2-dihexadec-9-enoyl-sn-glycerol 3-phosphate  (cytosol)
   Genes: WP_061961975.1

23. Glycerol-3-phosphate acyltransferase (C18:0) (G3PAT180), EC 2.3.1.15
   Glycerol 3-phosphate + Octadecanoyl-ACP (n-C18:0ACP) -> 1-octadecanoyl-sn-glycerol 3-phosphate + Acyl carrier protein  (cytosol)

24. 1-octadecanoyl-sn-glycerol 3-phosphate O-acyltransferase (n-C18:0) (AGPAT180), EC 2.3.1.51
   1-octadecanoyl-sn-glycerol 3-phosphate + Octadecanoyl-ACP (n-C18:0ACP) -> Acyl carrier protein + 1,2-dioctadecanoyl-sn-glycerol 3-phosphate  (cytosol)
   Genes: WP_061962070.1

25. CDP-diacylglycerol synthetase (n-C18:0) (DASYN180), EC 2.7.7.41
   CTP + H+ + 1,2-dioctadecanoyl-sn-glycerol 3-phosphate -> CDP-1,2-dioctadecanoylglycerol + Diphosphate  (cytosol)

26. Phosphatidylglycerol synthase (n-C18:0) (PGSA180), EC 2.7.8.5
   CDP-1,2-dioctadecanoylglycerol + Glycerol 3-phosphate -> CMP + H+ + Phosphatidylglycerophosphate (dioctadecanoyl, n-C18:0)  (cytosol)

27. Phosphatidylglycerol phosphate phosphatase (n-C18:0) (PGPP180), EC 3.1.3.27
   H2O + Phosphatidylglycerophosphate (dioctadecanoyl, n-C18:0) -> Phosphatidylglycerol (dioctadecanoyl, n-C18:0) + Phosphate  (cytosol)
   Genes: WP_061961515.1

28. Phosphatidate phosphatase (n-C18:0) (PAPA180)
   H2O + 1,2-dioctadecanoyl-sn-glycerol 3-phosphate -> 1,2-Diacyl-sn-glycerol (dioctadecanoyl, n-C18:0) + Phosphate  (cytosol)
   Genes: WP_061961515.1

29. Diacylglycerol kinase (n-C18:0) (DAGK180)
   1,2-Diacyl-sn-glycerol (dioctadecanoyl, n-C18:0) + ATP -> ADP + H+ + 1,2-dioctadecanoyl-sn-glycerol 3-phosphate  (cytosol)
   Genes: WP_061961975.1

30. Glycerol-3-phosphate acyltransferase (C18:1) (G3PAT181), EC 2.3.1.15
   Glycerol 3-phosphate + Cis-octadec-11-enoyl-[acyl-carrier protein] (n-C18:1) -> 1-octadec-11-enoyl-sn-glycerol 3-phosphate + Acyl carrier protein  (cytosol)

31. 1-octadec-7-enoyl-sn-glycerol 3-phosphate O-acyltransferase (n-C18:1) (AGPAT181), EC 2.3.1.51
   1-octadec-11-enoyl-sn-glycerol 3-phosphate + Cis-octadec-11-enoyl-[acyl-carrier protein] (n-C18:1) -> Acyl carrier protein + 1,2-dioctadec-11-enoyl-sn-glycerol 3-phosphate  (cytosol)
   Genes: WP_061962070.1

32. CDP-diacylglycerol synthetase (n-C18:1) (DASYN181), EC 2.7.7.41
   CTP + H+ + 1,2-dioctadec-11-enoyl-sn-glycerol 3-phosphate -> CDP-1,2-dioctadec-11-enoylglycerol + Diphosphate  (cytosol)

33. Phosphatidylglycerol synthase (n-C18:1) (PGSA181), EC 2.7.8.5
   CDP-1,2-dioctadec-11-enoylglycerol + Glycerol 3-phosphate -> CMP + H+ + Phosphatidylglycerophosphate (dioctadec-11-enoyl, n-C18:1)  (cytosol)

34. Phosphatidylglycerol phosphate phosphatase (n-C18:1) (PGPP181), EC 3.1.3.27
   H2O + Phosphatidylglycerophosphate (dioctadec-11-enoyl, n-C18:1) -> Phosphatidylglycerol (dioctadec-11-enoyl, n-C18:1) + Phosphate  (cytosol)
   Genes: WP_061961515.1

35. Phosphatidate phosphatase (n-C18:1) (PAPA181)
   H2O + 1,2-dioctadec-11-enoyl-sn-glycerol 3-phosphate -> 1,2-Diacyl-sn-glycerol (dioctadec-11-enoyl, n-C18:1) + Phosphate  (cytosol)
   Genes: WP_061961515.1

36. Diacylglycerol kinase (n-C18:1) (DAGK181)
   1,2-Diacyl-sn-glycerol (dioctadec-11-enoyl, n-C18:1) + ATP -> ADP + H+ + 1,2-dioctadec-11-enoyl-sn-glycerol 3-phosphate  (cytosol)
   Genes: WP_061961975.1

37. Glycerol-3-phosphate dehydrogenase (NAD) (G3PD1), EC 1.1.1.94
   Glycerol 3-phosphate + NAD+ <-> Dihydroxyacetone phosphate + H+ + NADH  (cytosol)
   Genes: WP_061962477.1

38. Phosphatidylglycerol synthase (n-C12:0) (PGSA120), EC 2.7.8.5
   CDP-1,2-didodecanoylglycerol + Glycerol 3-phosphate -> CMP + H+ + Phosphatidylglycerophosphate (didodecanoyl, n-C12:0)  (cytosol)

39. Phosphatidylglycerol phosphate phosphatase (n-C14:0) (PGPP120), EC 3.1.3.27
   H2O + Phosphatidylglycerophosphate (didodecanoyl, n-C12:0) -> Phosphatidylglycerol (didodecanoyl, n-C12:0) + Phosphate  (cytosol)
   Genes: WP_061961515.1

40. Phosphatidylglycerol synthase (n-C14:0) (PGSA140)
   CDP-1,2-ditetradecanoylglycerol + Glycerol 3-phosphate -> CMP + H+ + Phosphatidylglycerophosphate (ditetradecanoyl, n-C14:0)  (cytosol)

41. Phosphatidylglycerol phosphate phosphatase (n-C14:0) (PGPP140)
   H2O + Phosphatidylglycerophosphate (ditetradecanoyl, n-C14:0) -> Phosphatidylglycerol (ditetradecanoyl, n-C14:0) + Phosphate  (cytosol)
   Genes: WP_061961515.1

42. Phosphatidylglycerol synthase (n-C14:1) (PGSA141)
   CDP-1,2-ditetradec-7-enoylglycerol + Glycerol 3-phosphate -> CMP + H+ + Phosphatidylglycerophosphate (ditetradec-7-enoyl, n-C14:1)  (cytosol)

43. Phosphatidylglycerol phosphate phosphatase (n-C14:1) (PGPP141)
   H2O + Phosphatidylglycerophosphate (ditetradec-7-enoyl, n-C14:1) -> Phosphatidylglycerol (ditetradec-7-enoyl, n-C14:1) + Phosphate  (cytosol)
   Genes: WP_061961515.1

44. Phosphatidylglycerol phosphate phosphatase (periplasm, n-C14:0) (PGPP120pp), EC 3.1.3.27
   H2O + Phosphatidylglycerophosphate (didodecanoyl, n-C12:0) -> Phosphatidylglycerol (didodecanoyl, n-C12:0) + Phosphate  (periplasm)
   Genes: WP_061961515.1

45. Cardiolipin synthase (periplasmic, n-C12:0) (CLPNS120pp)
   2 Phosphatidylglycerol (didodecanoyl, n-C12:0) <-> Cardiolipin (tetradodecanoyl, n-C12:0) + Glycerol  (periplasm)
   Genes: WP_061962037.1

46. Cardiolipin hydrolase (periplasm, n-C12:0) (CLPNH120pp)
   Cardiolipin (tetradodecanoyl, n-C12:0) + H2O -> H+ + 1,2-didodecanoyl-sn-glycerol 3-phosphate + Phosphatidylglycerol (didodecanoyl, n-C12:0)  (periplasm)

47. Phosphatidate phosphatase (periplasmic, n-C12:0) (PAPA120pp)
   H2O + 1,2-didodecanoyl-sn-glycerol 3-phosphate -> 1,2-Diacyl-sn-glycerol (didodecanoyl, n-C12:0) + Phosphate  (periplasm)
   Genes: WP_061961515.1

48. Cardiolipin synthase (periplasmic, n-C14:0) (CLPNS140pp)
   2 Phosphatidylglycerol (ditetradecanoyl, n-C14:0) <-> Cardiolipin (tetratetradecanoyl, n-C14:0) + Glycerol  (periplasm)
   Genes: WP_061962037.1

49. Cardiolipin hydrolase (periplasm, n-C14:0) (CLPNH140pp)
   Cardiolipin (tetratetradecanoyl, n-C14:0) + H2O -> H+ + 1,2-ditetradecanoyl-sn-glycerol 3-phosphate + Phosphatidylglycerol (ditetradecanoyl, n-C14:0)  (periplasm)

50. Phosphatidate phosphatase (periplasmic, n-C14:0) (PAPA140pp)
   H2O + 1,2-ditetradecanoyl-sn-glycerol 3-phosphate -> 1,2-Diacyl-sn-glycerol (ditetradecanoyl, n-C14:0) + Phosphate  (periplasm)
   Genes: WP_061961515.1

51. Cardiolipin synthase (periplasmic, n-C14:1) (CLPNS141pp)
   2 Phosphatidylglycerol (ditetradec-7-enoyl, n-C14:1) <-> Cardiolipin (tetratetradec-7-enoyl, n-C14:1) + Glycerol  (periplasm)
   Genes: WP_061962037.1

52. Cardiolipin hydrolase (periplasm, n-C14:1) (CLPNH141pp)
   Cardiolipin (tetratetradec-7-enoyl, n-C14:1) + H2O -> H+ + 1,2-ditetradec-7-enoyl-sn-glycerol 3-phosphate + Phosphatidylglycerol (ditetradec-7-enoyl, n-C14:1)  (periplasm)

53. Phosphatidate phosphatase (periplasmic, n-C14:1) (PAPA141pp)
   H2O + 1,2-ditetradec-7-enoyl-sn-glycerol 3-phosphate -> 1,2-Diacyl-sn-glycerol (ditetradec-7-enoyl, n-C14:1) + Phosphate  (periplasm)
   Genes: WP_061961515.1

54. Cardiolipin synthase (periplasmic, n-C16:0) (CLPNS160pp)
   2 Phosphatidylglycerol (dihexadecanoyl, n-C16:0) <-> Cardiolipin (tetrahexadecanoyl, n-C16:0) + Glycerol  (periplasm)
   Genes: WP_061962037.1

55. Cardiolipin hydrolase (periplasm, n-C16:0) (CLPNH160pp)
   Cardiolipin (tetrahexadecanoyl, n-C16:0) + H2O -> H+ + 1,2-dihexadecanoyl-sn-glycerol 3-phosphate + Phosphatidylglycerol (dihexadecanoyl, n-C16:0)  (periplasm)

56. Phosphatidate phosphatase (periplasmic, n-C16:0) (PAPA160pp), EC 3.1.3.4
   H2O + 1,2-dihexadecanoyl-sn-glycerol 3-phosphate -> 1,2-Diacyl-sn-glycerol (dihexadecanoyl, n-C16:0) + Phosphate  (periplasm)
   Genes: WP_061961515.1

57. Cardiolipin synthase (periplasmic, n-C16:1) (CLPNS161pp)
   2 Phosphatidylglycerol (dihexadec-9-enoyl, n-C16:1) <-> Cardiolipin (tetrahexadec-9-enoyl, n-C16:1) + Glycerol  (periplasm)
   Genes: WP_061962037.1

58. Cardiolipin hydrolase (periplasm, n-C16:1) (CLPNH161pp)
   Cardiolipin (tetrahexadec-9-enoyl, n-C16:1) + H2O -> H+ + 1,2-dihexadec-9-enoyl-sn-glycerol 3-phosphate + Phosphatidylglycerol (dihexadec-9-enoyl, n-C16:1)  (periplasm)

59. Phosphatidate phosphatase (periplasmic, n-C16:1) (PAPA161pp)
   H2O + 1,2-dihexadec-9-enoyl-sn-glycerol 3-phosphate -> 1,2-Diacyl-sn-glycerol (dihexadec-9-enoyl, n-C16:1) + Phosphate  (periplasm)
   Genes: WP_061961515.1

60. Phospholipase A2 (phosphatidate, n-C16:1) (periplasm) (PLIPA2A161pp)
   H2O + 1,2-dihexadec-9-enoyl-sn-glycerol 3-phosphate -> 1-hexadec-9-enoyl-sn-glycerol 3-phosphate + H+ + Hexadecenoate (n-C16:1)  (periplasm)

61. Lysophospholipase L1 (2-acylglycerophosphotidate, n-C16:1) (periplasm) (LPLIPAL1A161pp)
   1-hexadec-9-enoyl-sn-glycerol 3-phosphate + H2O -> Glycerol 3-phosphate + H+ + Hexadecenoate (n-C16:1)  (periplasm)

62. Cardiolipin synthase (periplasmic, n-C18:0) (CLPNS180pp)
   2 Phosphatidylglycerol (dioctadecanoyl, n-C18:0) <-> Cardiolipin (tetraoctadecanoyl, n-C18:0) + Glycerol  (periplasm)
   Genes: WP_061962037.1

63. Cardiolipin hydrolase (periplasm, n-C18:0) (CLPNH180pp)
   Cardiolipin (tetraoctadecanoyl, n-C18:0) + H2O -> H+ + 1,2-dioctadecanoyl-sn-glycerol 3-phosphate + Phosphatidylglycerol (dioctadecanoyl, n-C18:0)  (periplasm)

64. Phosphatidate phosphatase (periplasmic, n-C18:0) (PAPA180pp)
   H2O + 1,2-dioctadecanoyl-sn-glycerol 3-phosphate -> 1,2-Diacyl-sn-glycerol (dioctadecanoyl, n-C18:0) + Phosphate  (periplasm)
   Genes: WP_061961515.1

65. Phospholipase A2 (phosphatidate, n-C18:0) (periplasm) (PLIPA2A180pp), EC 3.1.1.4
   H2O + 1,2-dioctadecanoyl-sn-glycerol 3-phosphate -> 1-octadecanoyl-sn-glycerol 3-phosphate + H+ + Octadecanoate (n-C18:0)  (periplasm)

66. Lysophospholipase L1 (2-acylglycerophosphotidate, n-C18:0) (periplasm) (LPLIPAL1A180pp), EC 3.1.1.5
   1-octadecanoyl-sn-glycerol 3-phosphate + H2O -> Glycerol 3-phosphate + H+ + Octadecanoate (n-C18:0)  (periplasm)

67. Cardiolipin synthase (periplasmic, n-C18:1) (CLPNS181pp)
   2 Phosphatidylglycerol (dioctadec-11-enoyl, n-C18:1) <-> Cardiolipin (tetraoctadec-11-enoyl, n-C18:1) + Glycerol  (periplasm)
   Genes: WP_061962037.1

68. Cardiolipin hydrolase (periplasm, n-C18:1) (CLPNH181pp)
   Cardiolipin (tetraoctadec-11-enoyl, n-C18:1) + H2O -> H+ + 1,2-dioctadec-11-enoyl-sn-glycerol 3-phosphate + Phosphatidylglycerol (dioctadec-11-enoyl, n-C18:1)  (periplasm)

69. Phosphatidate phosphatase (periplasmic, n-C18:1) (PAPA181pp)
   H2O + 1,2-dioctadec-11-enoyl-sn-glycerol 3-phosphate -> 1,2-Diacyl-sn-glycerol (dioctadec-11-enoyl, n-C18:1) + Phosphate  (periplasm)
   Genes: WP_061961515.1

70. Phospholipase A2 (phosphatidate, n-C18:1) (periplasm) (PLIPA2A181pp)
   H2O + 1,2-dioctadec-11-enoyl-sn-glycerol 3-phosphate -> 1-octadec-11-enoyl-sn-glycerol 3-phosphate + H+ + Octadecenoate (n-C18:1)  (periplasm)

71. Lysophospholipase L1 (2-acylglycerophosphotidate, n-C18:1) (periplasm) (LPLIPAL1A181pp)
   1-octadec-11-enoyl-sn-glycerol 3-phosphate + H2O -> Glycerol 3-phosphate + H+ + Octadecenoate (n-C18:1)  (periplasm)

72. Phosphatidylglycerol phosphate phosphatase (periplasm, n-C14:0) (PGPP140pp)
   H2O + Phosphatidylglycerophosphate (ditetradecanoyl, n-C14:0) -> Phosphatidylglycerol (ditetradecanoyl, n-C14:0) + Phosphate  (periplasm)
   Genes: WP_061961515.1

73. Phosphatidylglycerol phosphate phosphatase (periplasm, n-C14:1) (PGPP141pp)
   H2O + Phosphatidylglycerophosphate (ditetradec-7-enoyl, n-C14:1) -> Phosphatidylglycerol (ditetradec-7-enoyl, n-C14:1) + Phosphate  (periplasm)
   Genes: WP_061961515.1

74. Phosphatidylglycerol phosphate phosphatase (periplasm, n-C16:0) (PGPP160pp), EC 3.1.3.27
   H2O + Phosphatidylglycerophosphate (dihexadecanoyl, n-C16:0) -> Phosphatidylglycerol (dihexadecanoyl, n-C16:0) + Phosphate  (periplasm)
   Genes: WP_061961515.1

75. Phosphatidylglycerol phosphate phosphatase (periplasm, n-C16:1) (PGPP161pp), EC 3.1.3.27
   H2O + Phosphatidylglycerophosphate (dihexadec-9-enoyl, n-C16:1) -> Phosphatidylglycerol (dihexadec-9-enoyl, n-C16:1) + Phosphate  (periplasm)
   Genes: WP_061961515.1

76. Phosphatidylglycerol phosphate phosphatase (periplasm, n-C18:0) (PGPP180pp), EC 3.1.3.27
   H2O + Phosphatidylglycerophosphate (dioctadecanoyl, n-C18:0) -> Phosphatidylglycerol (dioctadecanoyl, n-C18:0) + Phosphate  (periplasm)
   Genes: WP_061961515.1

77. Phosphatidylglycerol phosphate phosphatase (periplasm, n-C18:1) (PGPP181pp), EC 3.1.3.27
   H2O + Phosphatidylglycerophosphate (dioctadec-11-enoyl, n-C18:1) -> Phosphatidylglycerol (dioctadec-11-enoyl, n-C18:1) + Phosphate  (periplasm)
   Genes: WP_061961515.1

78. Phospholipase A1 (phosphatidylethanolamine, n-C12:0) (periplasm) (PLIPA1E120pp)
   H2O + Phosphatidylethanolamine (didodecanoyl, n-C12:0) -> 2-Acyl-sn-glycero-3-phosphoethanolamine (n-C12:0) + Dodecanoate (n-C12:0) + H+  (periplasm)

79. Phospholipase A1 (phosphatidylethanolamine, n-C14:0) (periplasm) (PLIPA1E140pp)
   H2O + Phosphatidylethanolamine (ditetradecanoyl, n-C14:0) -> 2-Acyl-sn-glycero-3-phosphoethanolamine (n-C14:0) + H+ + Tetradecanoate (n-C14:0)  (periplasm)

80. Phospholipase A1 (phosphatidylethanolamine, n-C14:1) (periplasm) (PLIPA1E141pp)
   H2O + Phosphatidylethanolamine (ditetradec-7-enoyl, n-C14:1) -> 2-Acyl-sn-glycero-3-phosphoethanolamine (n-C14:1) + H+ + Tetradecenoate (n-C14:1)  (periplasm)

81. Phospholipase A1 (phosphatidylethanolamine, n-C18:0) (periplasm) (PLIPA1E180pp), EC 3.1.1.32
   H2O + Phosphatidylethanolamine (dioctadecanoyl, n-C18:0) -> 2-Acyl-sn-glycero-3-phosphoethanolamine (n-C18:0) + H+ + Octadecanoate (n-C18:0)  (periplasm)

82. Phospholipase A1 (phosphatidylethanolamine, n-C18:1) (periplasm) (PLIPA1E181pp)
   H2O + Phosphatidylethanolamine (dioctadec-11-enoyl, n-C18:1) -> 2-Acyl-sn-glycero-3-phosphoethanolamine (n-C18:1) + H+ + Octadecenoate (n-C18:1)  (periplasm)

83. Phospholipase A2 (phosphatidylethanolamine, n-C16:0) (periplasm) (PLIPA2E160pp)
   H2O + Phosphatidylethanolamine (dihexadecanoyl, n-C16:0) -> 1-Acyl-sn-glycero-3-phosphoethanolamine (n-C16:0) + H+ + Hexadecanoate (n-C16:0)  (periplasm)

84. Lysophospholipase L1 (2-acylglycerophosphoethanolamine, n-C16:0) (periplasm) (LPLIPAL1E160pp)
   1-Acyl-sn-glycero-3-phosphoethanolamine (n-C16:0) + H2O -> Sn-Glycero-3-phosphoethanolamine + H+ + Hexadecanoate (n-C16:0)  (periplasm)

85. Sulfite reductase (SO3R)
   5 H+ + 3 NADH + Sulfite -> 3 H2O + Hydrogen sulfide + 3 NAD+  (cytosol)

86. Diacylglycerol kinase (n-C12:0) (DAGK120)
   1,2-Diacyl-sn-glycerol (didodecanoyl, n-C12:0) + ATP -> ADP + H+ + 1,2-didodecanoyl-sn-glycerol 3-phosphate  (cytosol)
   Genes: WP_061961975.1

87. CDP-diacylglycerol synthetase (n-C12:0) (DASYN120), EC 2.7.7.41
   CTP + H+ + 1,2-didodecanoyl-sn-glycerol 3-phosphate -> CDP-1,2-didodecanoylglycerol + Diphosphate  (cytosol)

88. Phosphatidate phosphatase (n-C12:0) (PAPA120)
   H2O + 1,2-didodecanoyl-sn-glycerol 3-phosphate -> 1,2-Diacyl-sn-glycerol (didodecanoyl, n-C12:0) + Phosphate  (cytosol)
   Genes: WP_061961515.1

89. Diacylglycerol kinase (n-C14:0) (DAGK140)
   1,2-Diacyl-sn-glycerol (ditetradecanoyl, n-C14:0) + ATP -> ADP + H+ + 1,2-ditetradecanoyl-sn-glycerol 3-phosphate  (cytosol)
   Genes: WP_061961975.1

90. CDP-diacylglycerol synthetase (n-C14:0) (DASYN140), EC 2.7.7.41
   CTP + H+ + 1,2-ditetradecanoyl-sn-glycerol 3-phosphate -> CDP-1,2-ditetradecanoylglycerol + Diphosphate  (cytosol)

91. Phosphatidate phosphatase (n-C14:0) (PAPA140)
   H2O + 1,2-ditetradecanoyl-sn-glycerol 3-phosphate -> 1,2-Diacyl-sn-glycerol (ditetradecanoyl, n-C14:0) + Phosphate  (cytosol)
   Genes: WP_061961515.1

92. Diacylglycerol kinase (n-C14:1) (DAGK141)
   1,2-Diacyl-sn-glycerol (ditetradec-7-enoyl, n-C14:1) + ATP -> ADP + H+ + 1,2-ditetradec-7-enoyl-sn-glycerol 3-phosphate  (cytosol)
   Genes: WP_061961975.1

93. CDP-diacylglycerol synthetase (n-C14:1) (DASYN141), EC 2.7.7.41
   CTP + H+ + 1,2-ditetradec-7-enoyl-sn-glycerol 3-phosphate -> CDP-1,2-ditetradec-7-enoylglycerol + Diphosphate  (cytosol)

94. Phosphatidate phosphatase (n-C14:1) (PAPA141)
   H2O + 1,2-ditetradec-7-enoyl-sn-glycerol 3-phosphate -> 1,2-Diacyl-sn-glycerol (ditetradec-7-enoyl, n-C14:1) + Phosphate  (cytosol)
   Genes: WP_061961515.1